A KEGG organism pathway
Organism: Yersinia massiliensis (Prokaryotes > Bacteria > Enterobacteria > Yersinia)
The steps and any description are KEGG's general ones. This genome's genes are matched to them by orthology.

## Genes
  rpoB (DA391_21380): DNA-directed RNA polymerase subunit beta [K03043; EC 2.7.7.6]
  rpoC (DA391_21375): DNA-directed RNA polymerase subunit beta' [K03046; EC 2.7.7.6]
  DA391_01355: DNA-directed RNA polymerase subunit alpha [K03040; EC 2.7.7.6]
  DA391_22700: DNA-directed RNA polymerase subunit omega [K03060; EC 2.7.7.6]

This pathway is RNA polymerase - Yersinia massiliensis.
KEGG pathway yma03020
Class: Genetic Information Processing > Transcription
